One subsystem of Gut microbiome atlas model msp_1271, a genome-scale metabolic model of unclassified Ruminococcus (metagenomic species pangenome msp_1271): 11 reactions.
The model file names no subsystems; reactions are grouped by the subsystem or pathway that their identifiers have in BiGG, VMH, KEGG or MetaCyc, so a group may be only a fragment of its pathway.

reaction | equation | compartment | EC | gene rule | PMID
L-2-Aminoadipate:2-oxoglutarate aminotransferase | 2-Oxoglutarate + L-2-Aminoadipate <=> L-Glutamate + 2-Oxoadipate | cytosol | 2.6.1.39 | - | -
Acetyl-L,L-diaminopimelate aminotransferase | 2-Oxoglutarate + N-acetyl-LL-2,6-diaminopimelate <=> L-Glutamate + L-2-Acetamido-6-oxopimelate | cytosol | 2.6.1.- | - | -
N-Succinyl-L-2,6-diaminoheptanedioate:2-ocoglytarate | 2-Oxoglutarate + N-Succinyl-L-2,6-diaminopimelate <=> L-Glutamate + N-Succinyl-L-2-amino-6-oxopimelate | cytosol | 2.6.1.17 | - | -
Acetyl-CoA:L-2,3,4,5-tetrahydrodipicolinate N2-acetyltransferase | H2O + Acetyl-CoA + tetrahydrodipicolinate <=> CoA + L-2-Acetamido-6-oxopimelate | cytosol | 2.3.1.89 | - | -
N6-Acetyl-LL-2,6-diaminoheptanedioate amidohydrolase | H2O + N-acetyl-LL-2,6-diaminopimelate => Acetate + LL-2,6-Diaminopimelate | cytosol | 3.5.1.47 | - | -
LL-2,6-Diaminoheptanedioate 2-epimerase | LL-2,6-Diaminopimelate <=> meso-2,6-Diaminopimelate | cytosol | 5.1.1.7 | - | -
meso-2,6-Diaminoheptanedioate carboxy-lyase | H+ + meso-2,6-Diaminopimelate => CO2 + L-Lysine | cytosol | 4.1.1.20 | - | -
UDP-N-acetylmuramoyl-L-alanyl-D-glutamate:meso-2,6- | ATP + meso-2,6-Diaminopimelate + UDP-N-acetylmuramoyl-L-alanyl-D-glutamate => ADP + Phosphate + H+ + UDP-N-acetylmuramoyl-L-alanyl-D-gamma-glutamyl-meso-2-6-diaminopimelate | cytosol | 6.3.2.13 | - | -
UDP-N-acetylmuramoyl-L-alanyl-D-glutamyl-meso-2,6- | ATP + Ala-Ala + UDP-N-acetylmuramoyl-L-alanyl-D-gamma-glutamyl-meso-2-6-diaminopimelate => ADP + Phosphate + H+ + UDP-N-acetylmuramoyl-L-alanyl-D-glutamyl-6-carboxy-L-lysyl-D-alanyl- D-alanine | cytosol | 6.3.2.10, 6.3.2.15 | - | -
2,3,4,5-Tetrahydrodipicolinate:NAD+ oxidoreductase | NAD + tetrahydrodipicolinate <=> NADH + H+ + Dihydrodipicolinate | cytosol | 1.3.1.26 | - | -
2,3,4,5-Tetrahydrodipicolinate:NADP+ oxidoreductase | NADP + tetrahydrodipicolinate <=> NADPH + H+ + Dihydrodipicolinate | cytosol | 1.3.1.26 | - | -

Subsystem: Lysine biosynthesis